Porphyrin metabolism - Mycolicibacterium wolinskyi str. Jessa 2025
KEGG pathway mwj00860
Organism: Mycolicibacterium wolinskyi str. Jessa 2025
The steps and any description are KEGG's general ones. This genome's genes are matched to them by orthology.
Only part of this genome's gene assignments is listed here.
Class: Metabolism > Metabolism of cofactors and vitamins

[Siroheme biosynthesis, glutamyl-tRNA => siroheme (module M00846, partly present)]
1. L-Glutamyl-tRNA(Glu) => (S)-4-Amino-5-oxopentanoate. Reaction R04109.
2. (S)-4-Amino-5-oxopentanoate => 5-Aminolevulinate. Reaction R02272.
3. 5-Aminolevulinate => Porphobilinogen. 2 5-Aminolevulinate <=> Porphobilinogen + 2 H2O (R00036, EC 4.2.1.24). Catalysed by porphobilinogen synthase: hemB (ACOI2T_31180).
4. Porphobilinogen => Hydroxymethylbilane. 4 Porphobilinogen + H2O <=> Hydroxymethylbilane + 4 Ammonia (R00084, EC 2.5.1.61). Catalysed by hydroxymethylbilane synthase: hemC (ACOI2T_31190).
5. Hydroxymethylbilane => Uroporphyrinogen III. Reaction R03165.
6. Uroporphyrinogen III => Precorrin 2. 2 S-Adenosyl-L-methionine + Uroporphyrinogen III <=> 2 S-Adenosyl-L-homocysteine + Precorrin 2 (R03194, EC 2.1.1.107). Catalysed by uroporphyrin-III C-methyltransferase / precorrin-2 dehydrogenase / sirohydrochlorin ferrochelatase: cobA (ACOI2T_22070).
7. Precorrin 2 => Sirohydrochlorin. Precorrin 2 + NAD+ <=> Sirohydrochlorin + NADH + H+ (R03947, EC 1.3.1.76). Catalysed by uroporphyrin-III C-methyltransferase / precorrin-2 dehydrogenase / sirohydrochlorin ferrochelatase: cobA.
8. Sirohydrochlorin => Siroheme. Siroheme + 2 H+ <=> Fe2+ + Sirohydrochlorin (R02864, EC 4.99.1.4). Catalysed by uroporphyrin-III C-methyltransferase / precorrin-2 dehydrogenase / sirohydrochlorin ferrochelatase: cobA.

[Further reactions]
  Cobalt-precorrin 4 => Cobalt-precorrin 5A. Cobalt-precorrin 4 + S-Adenosyl-L-methionine <=> Cobalt-precorrin 5A + S-Adenosyl-L-homocysteine (R05810, EC 2.1.1.271). Catalysed by precorrin-4/cobalt-precorrin-4 C11-methyltransferase: cobM (ACOI2T_14895).
  Precorrin 4 => Precorrin 5. S-Adenosyl-L-methionine + Precorrin 4 <=> S-Adenosyl-L-homocysteine + Precorrin 5 (R05181, EC 2.1.1.133). Catalysed by precorrin-4/cobalt-precorrin-4 C11-methyltransferase: cobM.
  Precorrin 5 => Precorrin 6X. Precorrin 6X + Acetate + S-Adenosyl-L-homocysteine <=> Precorrin 5 + S-Adenosyl-L-methionine + H2O (R05219, EC 2.1.1.152). Catalysed by precorrin-6A synthase: cobF (ACOI2T_06600).
  L-Glutamate => L-Glutamyl-tRNA(Glu). tRNA(Glu) + L-Glutamate + ATP <=> L-Glutamyl-tRNA(Glu) + Diphosphate + AMP (R05578, EC 6.1.1.17). Catalysed by glutamyl-tRNA synthetase: gluQRS (ACOI2T_02130), gltX (ACOI2T_23850).
  Uroporphyrinogen III => Coproporphyrinogen III. Uroporphyrinogen III <=> Coproporphyrinogen III + 4 CO2 (R03197, EC 4.1.1.37). Catalysed by uroporphyrinogen decarboxylase: hemE (ACOI2T_21165).
  Uroporphyrinogen I => Coproporphyrinogen I. Uroporphyrinogen I <=> Coproporphyrinogen I + 4 CO2 (R04972, EC 4.1.1.37). Catalysed by uroporphyrinogen decarboxylase: hemE.
